Tetrahydrofolate biosynthesis in Streptococcus pneumoniae R6

Class: Cofactor biosynthesis. Proteins placed by automatic annotation (unreviewed entries).

Sub-pathway: 5,6,7,8-tetrahydrofolate from 7,8-dihydrofolate
Step 1 of 1: dihydrofolate reductase (EC 1.5.1.3). Genes: dfr (spr1429, Q7CRB0)
  (6S)-5,6,7,8-tetrahydrofolate + NADP(+) = 7,8-dihydrofolate + NADPH + H(+) [RHEA:15009]
